Mycolic acid biosynthesis - Luteimonas chenhongjianii
KEGG pathway lum00074
Organism: Luteimonas chenhongjianii (Prokaryotes > Bacteria > other Gammaproteobacteria > Luteimonas)
Projected from a reference pathway through KEGG orthologs, so not all of it need apply to this organism.
Only part of this genome's gene assignments is listed here.
Class: Metabolism > Lipid metabolism

## Reactions
Malonyl-CoA + Acyl-carrier protein => Malonyl-[acyl-carrier protein]. Malonyl-CoA + Acyl-carrier protein <=> CoA + Malonyl-[acyl-carrier protein] (R01626, EC 2.3.1.39). Catalysed by [acyl-carrier-protein] S-malonyltransferase: fabD (CNR27_07970).
